Phospholipid metabolism in endosymbiont of Galathealinum brachiosum

Class: Lipid metabolism. Proteins placed by automatic annotation (unreviewed entries).

Member: acyl phosphate:glycerol-3-phosphate acyltransferase (EC 2.3.1.275). Genes: plsY (DIZ80_11740, A0A370DE23)
  an acyl phosphate + sn-glycerol 3-phosphate = a 1-acyl-sn-glycero-3-phosphate + phosphate [RHEA:34075]
Member: phosphate acyltransferase (EC 2.3.1.274). Genes: plsX (DIZ80_06190, A0A370DFN1)
  a fatty acyl-[ACP] + phosphate = an acyl phosphate + holo-[ACP] [RHEA:42292]
